Metabolic network rhea_CENSY of Cenarchaeum symbiosum (strain A): one group of reactions.

- glutaminyl-tRNA synthase (glutamine-hydrolyzing): L-glutamyl-tRNA(Gln) + ATP + L-glutamine + H2O <=> ADP + L-glutamate + L-Glutaminyl-tRNA(Gln) + phosphate [generic compartment 1]. Genes: CENSYa_0239
- tRNA(Ile)(2)-agmatinylcytidine synthase: cytidine(34) in tRNA(Ile2) + ATP + agmatine + H2O <=> 2-agmatinylcytidine(34) in tRNA(Ile2) + AMP + 2 phosphate [generic compartment 1]. Genes: CENSYa_2023
- formate--phosphoribosylaminoimidazolecarboxamide ligase: 5-amino-1-(5-phospho-beta-D-ribosyl)imidazole-4-carboxamide + ATP + formate <=> 5-formamido-1-(5-phospho-D-ribosyl)imidazole-4-carboxamide + ADP + phosphate [generic compartment 1]. Genes: CENSYa_0242
- phosphoribosylaminoimidazolesuccinocarboxamide synthase: (2S)-2-[5-amino-1-(5-phospho-beta-D-ribosyl)imidazole-4-carboxamido]succinate + ADP + 2 H(+) + phosphate <=> L-aspartate + ATP + 5-amino-1-(5-phospho-D-ribosyl)imidazole-4-carboxylate [generic compartment 1]. Genes: CENSYa_0887

Group: Ligases: forming carbon-nitrogen bonds (EC 6.3)
